DUMP biosynthesis in Huiozyma naganishii CBS 8797

Class: Pyrimidine metabolism. Proteins placed by automatic annotation (unreviewed entries).

Sub-pathway: dUMP from dCTP (dUTP route)
Step 2 of 2: dUTP diphosphatase (EC 3.6.1.23). Genes: KNAG0H02680 (KNAG_0H02680, J7RPM5)
  dUTP + H2O = dUMP + diphosphate + H(+) [RHEA:10248]
